AMP biosynthesis via salvage pathway in Streptosporangium album

Class: Purine metabolism. Proteins placed by automatic annotation (unreviewed entries).

Sub-pathway: AMP from ADP
Step 1 of 1: adenylate kinase (EC 2.7.4.3). Genes: adk (FHR32_003911, A0A7W7RWP5)
  AMP + ATP = 2 ADP [RHEA:12973]

Sub-pathway: AMP from adenine
Step 1 of 1: adenine phosphoribosyltransferase (EC 2.4.2.7). Genes: apt (FHR32_006752, A0A7W7S1W4)
  AMP + diphosphate = 5-phospho-alpha-D-ribose 1-diphosphate + adenine [RHEA:16609]
